Protein translocation > nucleus > nucleocytoplasmic transport > nuclear pore complex (NPC) > cytoplasmic filaments > nucleoporin (NUP214)
Vaccinium macrocarpon, MapMan bin assignment (PLAZA 5.0)

Identifier: 23.5.1.1.7.1
Parent bin: Protein translocation > nucleus > nucleocytoplasmic transport > nuclear pore complex (NPC) > cytoplasmic filaments

Genes assigned to this bin (1):
- vmacro09616
